Organism: Triticum dicoccoides
Source: MapMan bin assignment (PLAZA 5.0)

Genes assigned to this bin (5):
- LOC119288274 (60S ribosomal protein L4-1-like)
- TRIDC1BG044880
- TRIDC2AG035570
- TRIDC5AG063010
- TRIDC5BG067600

MapMan bin: Protein biosynthesis > ribosome biogenesis > large ribosomal subunit (LSU) > LSU proteome > component RPL4
Identifier: 17.1.2.1.2
Parent bin: Protein biosynthesis > ribosome biogenesis > large ribosomal subunit (LSU) > LSU proteome
